Organism: Arabidopsis thaliana
Source: PlantRegMap
Method: promoter motif matches that lie in conserved elements or pass the FunTFBS conservation filter

Targets with a functional binding site (FunTFBS) (19):
ALC, AT1G15800, AT1G25260, AT3G47660, AT3G51075, AT3G52550, AT4G17098, AT4G35725, AT4G35730, AT4G37380, AT5G25240, AT5G52130, AT5G56260, AVP1, BPS3, FAH2, NF-YC9, RGLG3, SAP7

Targets with a motif in a conserved element (223):
AT4G27652, AT2G35880, AT3G28640, SAC9, AT3G11490, ABCG7, p24delta5, EBS3, TMAC2, AT1G14990, AT3G04890, AT1G56230, AAE13, AT3G03852, AT4G39610, AT1G80610, AT3G04855, RCF3, AT1G54460, AT5G40960, TOM1, AT3G06390, AT4G17610, ATMG01390, MTPB1,
AT1G73950, DRT102, SCL21, AT2G18090, TPR13, AT5G07315, AT1G03440, AT2G07673, AT1G74450, UBQ11, AT1G56080, IDD1, EXLA2, AT1G56085, PPR336, AT2G25830, PWP2, WRKY2, AT1G79600, AT4G17765, TIM10, AT5G11840, AT1G74860, RD19, AT4G38401,
AT4G39615, CRR41, AT4G15040, PAD2, AT1G21060, AT3G29310, DGAT3, OVA4, AT3G59580, DREB19, AT5G01881, AT4G18920, AT1G66890, FLA16, AT5G18015, AT1G12650, AT1G64800, AT2G45590, AT5G58480, MCD1, COX17, AT2G23118, AT5G27830, PBRP, AT1G20820,
AT2G23120, AT5G42050, AT4G24320, PFK2, AT3G56180, RTFL17, AT3G54440, CW7, HMT3, CLS, AT1G31240, ACO2, AT1G11640, FIP2, atp6-2, AT5G62998, AT2G29628, ATMG01400, AT1G80245, NUDT10, AT2G21860, AT1G53815, AT4G36970, AT4G17612, PSY1,
RPC14, AT2G33850, CDPK6, RABA3, AT4G04790, AT1G15450, VPS35C, AT2G22426, AT1G12160, ATOBGM, AT1G27300, AT3G09430, AT1G78860, IPT5, AT3G03845, AT4G00905, AT1G53820, AT3G56020, ABIL1, AT5G24990, GID1B, AT3G62590, GATL2, NF-YA2, AT2G30925,
NFD5, TET5, AT1G64572, EDA39, AT2G07725, SKIP5, THIC, PFA-DSP2, AT3G25597, CRF7, AT5G22920, ATMG01030, RALFL32, AT5G04386, AT2G46890, AT3G58450, AT4G13530, APC3, AT1G01670, AT4G32190, AT1G01210, AT1G80250, SQE3, IRT3, AT3G28660,
PPD5, AIL5, RKP, AT2G25737, LPLAT1, AT5G25010, AT1G28040, AT3G26140, CCR4, AT2G41990, ATMG00750, CER7, AT5G57391, BAM2, AT3G58550, CDL1, AT1G12150, GNA1, PAC1, AT1G13000, PAD1, UCH2, AT4G32510, WLIM2b, CCP2,
AT1G31163, AT2G45412, AT5G43211, THH1, ACT2, ATB' ALPHA, CIPK17, AT4G01985, AT5G47860, AT3G29305, AGP14, AT1G30320, HB33, AT2G17070, AT1G15120, AT4G33467, EMB2453, AT3G43630, G18F, AT1G29270, CRY2, CID5, RBP45B, CPK20, AT5G16520,
AT3G59780, AT1G11630, AT1G52270, AT5G18450, IQD12, AT1G75170, AT4G29960, TIC55-II, AT1G11410, ATMG00740, AT5G18005, AT1G61880, scpl50, SK13, PSAF, RRTF1, AT3G20155, PRF5, MOL1, AT4G15610, DGD1, AT4G21065, AT2G14095

Regulon: NAC2 targets
Transcription factor gene: AT5G04410
Family: NAC
Product: NAC domain containing protein 2
